A KEGG organism pathway
Organism: Micrococcus lylae (Prokaryotes > Bacteria > Actinomycetota > Micrococcus)
Genes are placed on KEGG's reference pathway by orthology. The organism may not use every step.
Only part of this genome's gene assignments is listed here.

[Reaction sequence 1]
Step 1: Tetrahydrofolate <=> 5,10-Methylenetetrahydrofolate. 5,10-Methylenetetrahydrofolate + Glycine + H2O <=> Tetrahydrofolate + L-Serine (R00945, EC 2.1.2.1). Catalysed by glycine hydroxymethyltransferase: glyA (CJ228_000150).
Step 2: 5,10-Methylenetetrahydrofolate <=> 5,10-Methenyltetrahydrofolate. 5,10-Methylenetetrahydrofolate + NADP+ <=> 5,10-Methenyltetrahydrofolate + NADPH (R01220, EC 1.5.1.5). Catalysed by methylenetetrahydrofolate dehydrogenase (NADP+) / methenyltetrahydrofolate cyclohydrolase: CJ228_000155.
Step 3: 5,10-Methenyltetrahydrofolate <=> 10-Formyltetrahydrofolate. 5,10-Methenyltetrahydrofolate + H2O <=> 10-Formyltetrahydrofolate + H+ (R01655, EC 3.5.4.9). Catalysed by methylenetetrahydrofolate dehydrogenase (NADP+) / methenyltetrahydrofolate cyclohydrolase: CJ228_000155.
Step 4: 10-Formyltetrahydrofolate <=> Tetrahydrofolate. Tetrahydrofolate + Formate + ATP <=> ADP + Orthophosphate + 10-Formyltetrahydrofolate (R00943, EC 6.3.4.3). Catalysed by formate--tetrahydrofolate ligase: CJ228_009340.

[Reaction sequence 2 (genes listed for only part of it)]
Step 1: L-Methionine => S-Adenosyl-L-methionine. Orthophosphate + Diphosphate + S-Adenosyl-L-methionine <=> ATP + L-Methionine + H2O (R00177, EC 2.5.1.6). Catalysed by S-adenosylmethionine synthetase: metK (CJ228_003995).
Step 2: S-Adenosyl-L-methionine => S-Adenosyl-L-homocysteine. Reaction R04858.
Step 3: S-Adenosyl-L-homocysteine => L-Homocysteine. S-Adenosyl-L-homocysteine + H2O <=> Adenosine + L-Homocysteine (R00192, EC 3.13.2.1). Catalysed by adenosylhomocysteinase: ahcY (CJ228_000470).
Step 4: L-Serine + L-Homocysteine => L-Cystathionine. L-Serine + L-Homocysteine <=> L-Cystathionine + H2O (R01290, EC 4.2.1.22). Catalysed by cystathionine beta-synthase: CJ228_006420.

[Further reactions]
Tetrahydrofolate <=> 5,10-Methylenetetrahydrofolate. [Protein]-S8-aminomethyldihydrolipoyllysine + Tetrahydrofolate <=> Dihydrolipoylprotein + 5,10-Methylenetetrahydrofolate + Ammonia (R04125, EC 2.1.2.10). Catalysed by glycine cleavage system T protein (aminomethyltransferase): gcvT (CJ228_010870).
5,10-Methylenetetrahydrofolate <=> Dihydrofolate. dUMP + 5,10-Methylenetetrahydrofolate <=> Dihydrofolate + dTMP (R02101, EC 2.1.1.45). Catalysed by thymidylate synthase: CJ228_006350.
Dihydrofolate <=> Tetrahydrofolate. Tetrahydrofolate + NAD+ <=> Dihydrofolate + NADH + H+ (R00936, EC 1.5.1.3). Catalysed by dihydrofolate reductase: CJ228_006355.
Dihydrofolate <=> Tetrahydrofolate. Tetrahydrofolate + NADP+ <=> Dihydrofolate + NADPH + H+ (R00939, EC 1.5.1.3). Catalysed by dihydrofolate reductase: CJ228_006355.
5,10-Methenyltetrahydrofolate => Folinic acid. Folinic acid <=> 5,10-Methenyltetrahydrofolate + H2O (R02300, EC 2.1.2.10). Catalysed by glycine cleavage system T protein (aminomethyltransferase): gcvT.
Folinic acid => 5,10-Methenyltetrahydrofolate. ATP + Folinic acid + H+ <=> ADP + Orthophosphate + 5,10-Methenyltetrahydrofolate (R02301, EC 6.3.3.2). Catalysed by 5-formyltetrahydrofolate cyclo-ligase: CJ228_005840.
5,10-Methenyltetrahydrofolate => Tetrahydrofolate. 5'-Phosphoribosylglycinamide + 5,10-Methenyltetrahydrofolate + H2O <=> 5'-Phosphoribosyl-N-formylglycinamide + Tetrahydrofolate (R04326, EC 2.1.2.2). Catalysed by phosphoribosylglycinamide formyltransferase 1: purN (CJ228_000050).
10-Formyltetrahydrofolate => Tetrahydrofolate. 10-Formyltetrahydrofolate + H2O <=> Formate + Tetrahydrofolate (R00944, EC 3.5.1.10). Catalysed by formyltetrahydrofolate deformylase: purU (CJ228_000135).
10-Formyltetrahydrofolate <=> Tetrahydrofolate. 10-Formyltetrahydrofolate + 5'-Phosphoribosylglycinamide <=> Tetrahydrofolate + 5'-Phosphoribosyl-N-formylglycinamide (R04325, EC 2.1.2.2). Catalysed by phosphoribosylglycinamide formyltransferase 1: purN.
10-Formyltetrahydrofolate <=> Tetrahydrofolate. 10-Formyltetrahydrofolate + 1-(5'-Phosphoribosyl)-5-amino-4-imidazolecarboxamide <=> Tetrahydrofolate + 1-(5'-Phosphoribosyl)-5-formamido-4-imidazolecarboxamide (R04560, EC 2.1.2.3). Catalysed by phosphoribosylaminoimidazolecarboxamide formyltransferase / IMP cyclohydrolase: purH (CJ228_000065).
Folate => Tetrahydrofolate. Tetrahydrofolate + 2 NAD+ <=> Folate + 2 NADH + 2 H+ (R00937, EC 1.5.1.3). Catalysed by dihydrofolate reductase: CJ228_006355.
Folate => Tetrahydrofolate. Tetrahydrofolate + 2 NADP+ <=> Folate + 2 NADPH + 2 H+ (R00940, EC 1.5.1.3). Catalysed by dihydrofolate reductase: CJ228_006355.
Folate <=> Dihydrofolate. Dihydrofolate + NAD+ <=> Folate + NADH + H+ (R02235, EC 1.5.1.3). Catalysed by dihydrofolate reductase: CJ228_006355.
Folate <=> Dihydrofolate. Dihydrofolate + NADP+ <=> Folate + NADPH + H+ (R02236, EC 1.5.1.3). Catalysed by dihydrofolate reductase: CJ228_006355.

[Other genes on the map]
gcvP (CJ228_010865): aminomethyl-transferring glycine dehydrogenase [K00281; EC 1.4.4.2]
lpdA (CJ228_004450): dihydrolipoyl dehydrogenase [K00382; EC 1.8.1.4]
gcvH (CJ228_004725): glycine cleavage system H protein [K02437]

This pathway is One carbon pool by folate - Micrococcus lylae.
KEGG pathway mly00670
Class: Metabolism > Metabolism of cofactors and vitamins

[Modules complete in this genome]
Tetrahydrofolate biosynthesis, GTP => THF (M00126)
C1-unit interconversion, prokaryotes (M00140)
Glycine cleavage system (M00621)
